Organism: Zymomonas mobilis subsp. mobilis ATCC 10988. Proteins placed by automatic annotation (unreviewed entries).

Sub-pathway: XMP from IMP
Step 1 of 1: IMP dehydrogenase (EC 1.1.1.205). Genes: guaB (Zmob_0029, A0A0H3FZA3)
  IMP + NAD(+) + H2O = XMP + NADH + H(+) [RHEA:11708]

Pathway: XMP biosynthesis via de novo pathway (purine metabolism) in Zymomonas mobilis subsp. mobilis ATCC 10988.
